Pathway: Tropane, piperidine and pyridine alkaloid biosynthesis - Vigna umbellata (ricebean)
KEGG pathway vum00960
Organism: Vigna umbellata (ricebean) (Eukaryotes > Plants > Eudicots > Pea family)
Projected from a reference pathway through KEGG orthologs, so not all of it need apply to this organism.
Class: Metabolism > Biosynthesis of other secondary metabolites

[Reactions]
  Cadaverine => 5-Aminopentanal. Cadaverine + H2O + Oxygen <=> 5-Aminopentanal + Ammonia + Hydrogen peroxide (R06740, EC 1.4.3.21). Catalysed by primary-amine oxidase: LOC124845772 (124845772), 124822796, LOC124822804 (124822804), LOC124822812 (124822812), AO1 (124822821), LOC124835471 (124835471), LOC124823883 (124823883), LOC124847846 (124847846), LOC124819667 (124819667).
  L-Phenylalanine <=> Phenylpyruvate. L-Phenylalanine + 2-Oxoglutarate <=> Phenylpyruvate + L-Glutamate (R00694, EC 2.6.1.1, 2.6.1.5). Catalysed by aspartate aminotransferase, chloroplastic: ASP5 (124825265); tyrosine aminotransferase: 124832073; aspartate aminotransferase, cytoplasmic: ASP3 (124820643); aspartate aminotransferase, mitochondrial: ASP1 (124844149), 124831969; bifunctional aspartate aminotransferase and glutamate/aspartate-prephenate aminotransferase: 124846732, 124847293.
  N-Methylputrescine => 1-Methylpyrrolinium. N-Methylputrescine + Oxygen + H+ <=> 1-Methylpyrrolinium + Hydrogen peroxide + Ammonia (R04027, EC 1.4.3.21). Catalysed by primary-amine oxidase: LOC124845772, 124822796, LOC124822804, LOC124822812, AO1, LOC124835471, LOC124823883, LOC124847846, LOC124819667.
  Tropinone => Tropine. Tropine + NADP+ <=> Tropinone + NADPH + H+ (R02832, EC 1.1.1.206). Catalysed by tropinone reductase I: 124832350, 124844058, 124844096, 124833759, 124833760, 124833765, 124845632, 124848784, 124826209, 124826210, 124826216, 124826217, 124827890, 124827891, 124842193, 124819835.

[Other genes on the map]
  LOC124844025 (124844025): chalcone synthase 17-like [K00660; EC 2.3.1.74]
  124844026: chalcone synthase 17-like [K00660; EC 2.3.1.74]
  124844028: chalcone synthase-like [K00660; EC 2.3.1.74]
  LOC124820777 (124820777): chalcone synthase 17 [K00660; EC 2.3.1.74]
  LOC124845001 (124845001): chalcone synthase-like [K00660; EC 2.3.1.74]
  LOC124823398 (124823398): chalcone synthase [K00660; EC 2.3.1.74]
  124823446: chalcone synthase 17-like [K00660; EC 2.3.1.74]
  124836030: chalcone synthase 17-like [K00660; EC 2.3.1.74]
  124827397: chalcone synthase-like [K00660; EC 2.3.1.74]
  LOC124841157 (124841157): chalcone synthase-like [K00660; EC 2.3.1.74]

[Compounds on the reference map, across all species]
L-Lysine; L-Phenylalanine; Putrescine; Phenylpyruvate; Nicotinate; L-Isoleucine; L-Pipecolate; (S)-2,3,4,5-Tetrahydropyridine-2-carboxylate; Tropine; Nicotine; Tropinone; N-Methylnicotinate; Cocaine; Tropate; Atropine; Cadaverine; Piperidine; Scopolamine; L-Hyoscyamine; Pseudotropine; 13-Hydroxylupanine; N-Methylputrescine; 6-Amino-2-oxohexanoate; (6S)-Hydroxyhyoscyamine; Piperine; L-2-Aminoadipate 6-semialdehyde; Delta1-Piperideine-2-carboxylate; 13-(2-Methylcrotonoyl)oxylupanine; Phenyllactate; Senecionine; Retronecine; 1-Methylpyrrolinium; Hygrine; Anabasine; Piperideine; Pelletierine; L-(+)-Anaferine; N-Methylpelletierine; Slaframine; sym-Homospermidine; Cuscohygrine; Nornicotine; Lobeline; Anatabine; Lobelanine; (-)-Sedamine; Swainsonine; Cytisine; Lupanine; Lupinine; (-)-Sparteine; Calystegin A3; Ecgonine; Littorine; Pseudopelletierine; Trachelanthamidine; Ecgonine methyl ester; Pseudoecgonine; Pseudoecgonyl-CoA; Acetyltropine; Acetylpseudotropine; Anatalline; 5-Aminopentanal; Senecionine N-oxide; (R)-Phenyllactyl-CoA; 3,6-Dihydronicotinic acid; 1-Indolizidinone; 3,6-Dihydropyridine; 17-Oxosparteine; 4-(1-Methyl-2-pyrrolidinyl)-3-oxobutanoate; Phenyllactylglucose; Hyoscyamine aldehyde

[Related pathways]
  Lysine biosynthesis; Arginine and proline metabolism; Phenylalanine metabolism; Phenylalanine, tyrosine and tryptophan biosynthesis; Nicotinate and nicotinamide metabolism; Biotin metabolism
